MapMan bin: Photosynthesis > photophosphorylation > photosystem I > LHC-I complex > component LHCa6
Species: Malus domestica
Database: MapMan bin assignment (PLAZA 5.0)
Identifier: 1.1.4.1.6
Parent bin: Photosynthesis > photophosphorylation > photosystem I > LHC-I complex

Genes assigned to this bin (1):
- MD02G1095600
